Maackiain biosynthesis

Organism: Helianthus annuus
Source: Plant Reactome R-HAN-1119395

Inferred computationally, by protein orthology, from the curated rice pathway; names of forms and residue numbers follow that pathway's proteins.

Part of: Secondary metabolism

Steps:

1. 2'-hydroxypseudobaptigenin+NADPH->(-)-sophorol+NADP+
Inputs: 2'-hydroxypseudobaptigenin + NADPH
Outputs: (-)-sophorol + NADP+
Compartment: cytosol
Enzyme or catalyst: Homologues of isoflavone reductase homolog IRL (LOC_OS01G01650.1), 2'-hydroxyisoflavone reductase activity (EC 1.3.1.45)
Where:
  Homologues of isoflavone reductase homolog IRL (LOC_OS01G01650.1) = any of LOC110929525, LOC110929530, LOC110929531, LOC110915923, LOC110929526, LOC110929529, LOC110929534, LOC110929528, LOC110929535, LOC110878873, LOC110929532, LOC110929527

Members (12): LOC110878873, LOC110915923, LOC110929525, LOC110929526, LOC110929527, LOC110929528, LOC110929529, LOC110929530, LOC110929531, LOC110929532, LOC110929534, LOC110929535